A KEGG organism pathway
Organism: Desmodus rotundus (common vampire bat) (Eukaryotes > Animals > Mammals > Chiroptera)
The steps and any description are KEGG's general ones. This genome's genes are matched to them by orthology.

## Genes
- DAG1 (112309526): dystroglycan [K06265]
- TFRC (112320552): transferrin receptor protein 1 [K06503]
- LAMP2 (112310389): lysosome-associated membrane glycoprotein 2 isoform X1 [K06528]
- LAMP1 (112321477): lysosome-associated membrane glycoprotein 1 [K06528]
- CD209 (112304984): CD209 antigen [K06563]
- NRP2 (112307704): neuropilin 2 [K06819]
- MYH10 (112308727): myosin-10 isoform X1 [K10352]
- MYH14 (112310058): myosin-14 isoform X1 [K10352]
- MYH11 (112315043): myosin-11 [K10352]
- MYH9 (112321857): myosin-9 [K10352]
- PCDH20 (112310960): protocadherin-20 [K16498]
- PCDH9 (112312598): protocadherin-9 isoform X1 [K16498]
- PCDH11X (112315119): protocadherin-11 X-linked [K16498]
- PCDH7 (112316887): protocadherin-7 isoform X1 [K16498]
- PCDH1 (112318119): protocadherin-1 [K16498]

This pathway is Virion - Lassa virus and SFTS virus - Desmodus rotundus (common vampire bat).
KEGG pathway dro03273
Class: Genetic Information Processing > Information processing in viruses
